A KEGG organism pathway
Organism: Benincasa hispida (wax gourd) (Eukaryotes > Plants > Eudicots > Cucumber family)
The steps and any description are KEGG's general ones. This genome's genes are matched to them by orthology.

[Reaction sequence 1]
1) GTP => 2,5-Diamino-6-(5-phospho-D-ribosylamino)pyrimidin-4(3H)-one. GTP + 4 H2O <=> Formate + 2,5-Diamino-6-(5-phospho-D-ribosylamino)pyrimidin-4(3H)-one + 2 Orthophosphate (R00425, EC 3.5.4.25). Catalysed by 3,4-dihydroxy 2-butanone 4-phosphate synthase / GTP cyclohydrolase II: 120069597, 120069598, 120075666.
2) 2,5-Diamino-6-(5-phospho-D-ribosylamino)pyrimidin-4(3H)-one => 5-Amino-6-(5'-phosphoribosylamino)uracil. 2,5-Diamino-6-(5-phospho-D-ribosylamino)pyrimidin-4(3H)-one + H2O <=> 5-Amino-6-(5'-phosphoribosylamino)uracil + Ammonia (R03459, EC 3.5.4.26). Catalysed by diaminohydroxyphosphoribosylaminopyrimidine deaminase / 5-amino-6-(5-phosphoribosylamino)uracil reductase: 120068590, 120071463, 120071692.
3) 5-Amino-6-(5'-phosphoribosylamino)uracil => 5-Amino-6-(5'-phospho-D-ribitylamino)uracil. 5-Amino-6-(5'-phospho-D-ribitylamino)uracil + NADP+ <=> 5-Amino-6-(5'-phosphoribosylamino)uracil + NADPH + H+ (R03458, EC 1.1.1.193). Catalysed by diaminohydroxyphosphoribosylaminopyrimidine deaminase / 5-amino-6-(5-phosphoribosylamino)uracil reductase: 120068590, 120071463, 120071692.
4) 5-Amino-6-(5'-phospho-D-ribitylamino)uracil => 5-Amino-6-(1-D-ribitylamino)uracil. 5-Amino-6-(5'-phospho-D-ribitylamino)uracil + H2O <=> 5-Amino-6-(1-D-ribitylamino)uracil + Orthophosphate (R07280, EC 3.1.3.104). Catalysed by FMN hydrolase / 5-amino-6-(5-phospho-D-ribitylamino)uracil phosphatase: FHY1 (120079617); 5-amino-6-(5-phospho-D-ribitylamino)uracil phosphatase: 120073000.
5) New starting compound: D-Ribulose 5-phosphate => L-3,4-Dihydroxybutan-2-one 4-phosphate. D-Ribulose 5-phosphate <=> L-3,4-Dihydroxybutan-2-one 4-phosphate + Formate (R07281, EC 4.1.99.12). Catalysed by 3,4-dihydroxy 2-butanone 4-phosphate synthase / GTP cyclohydrolase II: 120069597, 120069598, 120075666.
6) 5-Amino-6-(1-D-ribitylamino)uracil + L-3,4-Dihydroxybutan-2-one 4-phosphate => 6,7-Dimethyl-8-(D-ribityl)lumazine. 5-Amino-6-(1-D-ribitylamino)uracil + L-3,4-Dihydroxybutan-2-one 4-phosphate <=> 6,7-Dimethyl-8-(D-ribityl)lumazine + 2 H2O + Orthophosphate (R04457, EC 2.5.1.78). Catalysed by 6,7-dimethyl-8-ribityllumazine synthase: 120075079.
7) 6,7-Dimethyl-8-(D-ribityl)lumazine => Riboflavin. 2 6,7-Dimethyl-8-(D-ribityl)lumazine <=> Riboflavin + 5-Amino-6-(1-D-ribitylamino)uracil (R00066, EC 2.5.1.9). Catalysed by riboflavin synthase: 120089397.
8) Riboflavin => FMN. ATP + Riboflavin <=> ADP + FMN (R00549, EC 2.7.1.26). Catalysed by riboflavin kinase / FMN hydrolase: 120078429, FMN/FHY (120083081).
9) FMN => FAD. ATP + FMN <=> Diphosphate + FAD (R00161, EC 2.7.7.2). Catalysed by FAD synthetase: 120080767.

[Further reactions]
* FMN => Riboflavin. FMN + H2O <=> Riboflavin + Orthophosphate (R00548, EC 3.1.3.102, 3.1.3.2). Catalysed by tartrate-resistant acid phosphatase type 5: 120092821; FMN hydrolase / 5-amino-6-(5-phospho-D-ribitylamino)uracil phosphatase: FHY1; riboflavin kinase / FMN hydrolase: 120078429, FMN/FHY.
* FAD => FMN. FAD + H2O <=> AMP + FMN (R00160, EC 3.6.1.18, 3.6.1.9). Catalysed by ectonucleotide pyrophosphatase/phosphodiesterase family member 1/3: 120080174; ADP-ribose/FAD diphosphatase: NUDX23 (120091125).
* Prenol => Dimethylallyl phosphate. Prenol + ATP <=> Dimethylallyl phosphate + ADP (R12897, EC 2.7.1.-). Catalysed by hydroxyethylthiazole kinase: 120073378.

This pathway is Riboflavin metabolism - Benincasa hispida (wax gourd).
KEGG pathway bhj00740
Class: Metabolism > Metabolism of cofactors and vitamins

[Modules complete in this genome]
* Riboflavin biosynthesis, plants and bacteria, GTP => riboflavin/FMN/FAD (M00125)
